EMBL GEMs Nocardia brasiliensis ATCC 700358 HUJEG 1: Energy Metabolism
Organism: Nocardia brasiliensis ATCC 700358 HUJEG 1
5 reactions and 4 genes.
The model file names no subsystems; reactions are grouped by the subsystem or pathway that their identifiers have in BiGG, VMH, KEGG or MetaCyc, so a group may be only a fragment of its pathway.

- 2 H2 + NADP+ + Ferredoxin (oxidized form 4:2) <=> 3 H+ + NADPH + Ferredoxin (reduced form 4:2) in the cytosol. Ferredoxin NADPH linked hydrogenase, no gene assigned.
- 3 H+ [cytosol] + NADH [cytosol] + Ubiquinone [cytosol] => NAD+ [cytosol] + 2 H+ [extracellular space] + Ubiquinol [cytosol]. NADH dehydrogenase, encoded by WP_081594018.1.
- FADH2 + Ubiquinone => FAD + Ubiquinol in the cytosol. Succinate dehydrogenase cytochrome b, encoded by WP_081594005.1.
- NADH + 2 Rubredoxin oxidized => H+ + NAD+ + 2 Rubredoxin reduced in the cytosol. Rubredoxin oxidoreductase, encoded by WP_014982081.1 and WP_014985931.1.
- 4 H+ + O2 + 4 Rubredoxin reduced => 2 H2O + 4 Rubredoxin oxidized in the cytosol. Rubredoxin oxygen reductase, no gene assigned.

Genes: WP_081594018.1, WP_014982081.1, WP_014985931.1, WP_081594005.1